A KEGG organism pathway
Organism: Blochmannia endosymbiont of Colobopsis nipponica (Prokaryotes > Bacteria > Enterobacteria > Blochmanniella)
Projected from a reference pathway through KEGG orthologs, so not all of it need apply to this organism.

Genes:
ssb (GN160_02080): single-stranded DNA-binding protein [K03111]
polA (GN160_02290): DNA polymerase I [K02335; EC 2.7.7.7]
dnaE (GN160_00800): DNA polymerase III subunit alpha [K02337; EC 2.7.7.7]
dnaN (GN160_02140): DNA polymerase III subunit beta [K02338; EC 2.7.7.7]
dnaX (GN160_00720): DNA polymerase III subunit gamma/tau [K02343; EC 2.7.7.7]
holA (GN160_00670): DNA polymerase III subunit delta [K02340; EC 2.7.7.7]
GN160_00245: DNA polymerase III subunit delta' [K02341; EC 2.7.7.7]
dnaQ (GN160_01065): DNA polymerase III subunit epsilon [K02342; EC 2.7.7.7]
GN160_02050: DNA polymerase III subunit chi [K02339; EC 2.7.7.7]
GN160_01660: DNA polymerase III subunit psi [K02344; EC 2.7.7.7]

This pathway is Homologous recombination - Blochmannia endosymbiont of Colobopsis nipponica.
KEGG pathway bec03440
Class: Genetic Information Processing > Replication and repair

Homologous recombination (HR) is essential for the accurate repair of DNA double-strand breaks (DSBs), potentially lethal lesions. HR takes place in the late S-G2 phase of the cell cycle and involves the generation of a single-stranded region of DNA, followed by strand invasion, formation of a Holliday junction, DNA synthesis using the intact strand as a template, branch migration and resolution. It is investigated that RecA/Rad51 family proteins play a central role. The breast cancer susceptibility protein Brca2 and the RecQ helicase BLM (Bloom syndrome mutated) are tumor suppressors that maintain genome integrity, at least in part, through HR.
